Putrescine degradation in Probosciger aterrimus

Class: Amine and polyamine degradation. Proteins placed by automatic annotation (unreviewed entries).

Sub-pathway: N-acetylputrescine from putrescine
Step 1 of 1: diamine N-acetyltransferase (EC 2.3.1.57). Genes: Sat1 (PROATE_R04377, A0A7K5F0H1)
  an alkane-alpha,omega-diamine + acetyl-CoA = an N-acetylalkane-alpha,omega-diamine + CoA + H(+) [RHEA:11116]
  spermine + acetyl-CoA = N(1)-acetylspermine + CoA + H(+) [RHEA:33099]
  spermidine + acetyl-CoA = N(1)-acetylspermidine + CoA + H(+) [RHEA:28150]
